Organism: Pantoea ananatis LMG 20103, genome GCF_000025405.2 (Gammaproteobacteria); 8 of 12 orthologous groups of one pathway present.

- AtpA, FoF1-type ATP synthase, alpha subunit (COG0056; EC 7.1.2.2): PANA_RS00120 (WP_013023934.1, 513 aa)
- AtpD, FoF1-type ATP synthase, beta subunit (COG0055; EC 7.1.2.2): PANA_RS00130 (WP_014332967.1, 465 aa)
- AtpG, FoF1-type ATP synthase, gamma subunit (COG0224; EC 7.1.2.2): PANA_RS00125 (WP_006121201.1, 288 aa)
- AtpH, FoF1-type ATP synthase, delta subunit (COG0712; EC 7.1.2.2): PANA_RS00115 (WP_006121199.1, 177 aa)
- AtpC, FoF1-type ATP synthase, epsilon subunit (COG0355; EC 7.1.2.2): PANA_RS00135 (WP_013023936.1, 139 aa)
- AtpB, FoF1-type ATP synthase, membrane subunit a (COG0356; EC 7.1.2.2): PANA_RS00100 (WP_013023932.1, 272 aa)
- AtpF, FoF1-type ATP synthase, membrane subunit b or b' (COG0711; EC 7.1.2.2): PANA_RS00110 (WP_013023933.1, 156 aa)
- AtpI, FoF1-type ATP synthase accessory protein AtpI (COG3312; EC 7.1.2.2): PANA_RS00095 (WP_014332968.1, 126 aa)
Not found in this genome: AtpE (COG0636), AtpZ (COG5336), Atp1 (COG5756), AtpR (COG5757)

Pathway or system: FoF1-type ATP synthase.
